Photobacterium_phosphoreum_A12_bc58_testmultiplegenomes (TheMEMOLab/SalmonMicrobialGenomeAtlas_SMGA): Reactions with no subsystem (part 3 of 4)
Organism: Photobacterium phosphoreum
324 reactions and 318 genes.

- H2O + 1-Acyl-sn-glycero-3-phosphoglycerol (n-C18:0) <-> H+ + Octadecanoate (n-C18:0) + Glycerophosphoglycerol in the cytosol. Lysophospholipase L1 2 acylglycerophosphoglycerol n C18 0 periplasm (EC 3.1.1.5), encoded by Photobacterium_phosphoreum_A12_bc58__testmultiplegenomes.RAST.CDS.525 or Photobacterium_phosphoreum_A12_bc58__testmultiplegenomes.RAST.CDS.4333 or Photobacterium_phosphoreum_A12_bc58__testmultiplegenomes.RAST.CDS.4334.
- H2O + 1-Acyl-sn-glycero-3-phosphoglycerol (n-C18:1) <-> H+ + Octadecenoate (n-C18:1) + Glycerophosphoglycerol in the cytosol. Lysophospholipase L1 2 acylglycerophosphoglycerol n C18 1 periplasm (EC 3.1.1.5), encoded by Photobacterium_phosphoreum_A12_bc58__testmultiplegenomes.RAST.CDS.525 or Photobacterium_phosphoreum_A12_bc58__testmultiplegenomes.RAST.CDS.4333 or Photobacterium_phosphoreum_A12_bc58__testmultiplegenomes.RAST.CDS.4334.
- H2O + 2-Acyl-sn-glycero-3-phosphoglycerol (n-C14:0) <-> H+ + Tetradecanoate (n-C14:0) + Glycerophosphoglycerol in the cytosol. Lysophospholipase L2 2 acylglycerophosphoglycerol n C14 0 (EC 3.1.1.5), encoded by Photobacterium_phosphoreum_A12_bc58__testmultiplegenomes.RAST.CDS.4333 or Photobacterium_phosphoreum_A12_bc58__testmultiplegenomes.RAST.CDS.525 or Photobacterium_phosphoreum_A12_bc58__testmultiplegenomes.RAST.CDS.4334.
- H2O + 2-Acyl-sn-glycero-3-phosphoglycerol (n-C16:1) <-> H+ + Hexadecenoate (n-C16:1) + Glycerophosphoglycerol in the cytosol. Lysophospholipase L2 2 acylglycerophosphoglycerol n C16 1 (EC 3.1.1.5), encoded by Photobacterium_phosphoreum_A12_bc58__testmultiplegenomes.RAST.CDS.525 or Photobacterium_phosphoreum_A12_bc58__testmultiplegenomes.RAST.CDS.4333 or Photobacterium_phosphoreum_A12_bc58__testmultiplegenomes.RAST.CDS.4334.
- H2O + 2-Acyl-sn-glycero-3-phosphoglycerol (n-C18:0) <-> H+ + Octadecanoate (n-C18:0) + Glycerophosphoglycerol in the cytosol. Lysophospholipase L2 2 acylglycerophosphoglycerol n C18 0 (EC 3.1.1.5), encoded by Photobacterium_phosphoreum_A12_bc58__testmultiplegenomes.RAST.CDS.525 or Photobacterium_phosphoreum_A12_bc58__testmultiplegenomes.RAST.CDS.4333 or Photobacterium_phosphoreum_A12_bc58__testmultiplegenomes.RAST.CDS.4334.
- H2O + 2-Acyl-sn-glycero-3-phosphoglycerol (n-C18:1) <-> H+ + Octadecenoate (n-C18:1) + Glycerophosphoglycerol in the cytosol. Lysophospholipase L2 2 acylglycerophosphoglycerol n C18 1 (EC 3.1.1.5), encoded by Photobacterium_phosphoreum_A12_bc58__testmultiplegenomes.RAST.CDS.525 or Photobacterium_phosphoreum_A12_bc58__testmultiplegenomes.RAST.CDS.4333 or Photobacterium_phosphoreum_A12_bc58__testmultiplegenomes.RAST.CDS.4334.
- ATP + Octadecenoate (n-C18:1) + 2-Acyl-sn-glycero-3-phosphoethanolamine (n-C18:1) -> H+ + Diphosphate + AMP + Phosphatidylethanolamine (dioctadec-11-enoyl, n-C18:1) in the cytosol. 2 acyl glycerophospho ethanolamine acyltransferase n C18 1 (EC 2.3.1.40), encoded by Photobacterium_phosphoreum_A12_bc58__testmultiplegenomes.RAST.CDS.3058 or Photobacterium_phosphoreum_A12_bc58__testmultiplegenomes.RAST.CDS.3060 or Photobacterium_phosphoreum_A12_bc58__testmultiplegenomes.RAST.CDS.4459 or Photobacterium_phosphoreum_A12_bc58__testmultiplegenomes.RAST.CDS.4460 or Photobacterium_phosphoreum_A12_bc58__testmultiplegenomes.RAST.CDS.3059.
- ATP + Octadecenoate (n-C18:1) + 2-Acyl-sn-glycero-3-phosphoglycerol (n-C18:1) -> H+ + Diphosphate + AMP + Phosphatidylglycerol (dioctadec-11-enoyl, n-C18:1) in the cytosol. 2 acyl glycerophospho glycerol acyltransferase n C18 1 (EC 2.3.1.40), encoded by Photobacterium_phosphoreum_A12_bc58__testmultiplegenomes.RAST.CDS.3058 or Photobacterium_phosphoreum_A12_bc58__testmultiplegenomes.RAST.CDS.4460 or Photobacterium_phosphoreum_A12_bc58__testmultiplegenomes.RAST.CDS.3060 or Photobacterium_phosphoreum_A12_bc58__testmultiplegenomes.RAST.CDS.4459 or Photobacterium_phosphoreum_A12_bc58__testmultiplegenomes.RAST.CDS.3059.
- H2O + 2-Acyl-sn-glycero-3-phosphoethanolamine (n-C18:1) <-> H+ + Sn-Glycero-3-phosphoethanolamine + Octadecenoate (n-C18:1) in the cytosol. Lysophospholipase L2 2 acylglycerophosphoethanolamine n C18 1 (EC 3.1.1.5), encoded by Photobacterium_phosphoreum_A12_bc58__testmultiplegenomes.RAST.CDS.525 or Photobacterium_phosphoreum_A12_bc58__testmultiplegenomes.RAST.CDS.4333 or Photobacterium_phosphoreum_A12_bc58__testmultiplegenomes.RAST.CDS.4334.
- H2O + 1-Acyl-sn-glycero-3-phosphoethanolamine (n-C14:0) <-> H+ + Sn-Glycero-3-phosphoethanolamine + Tetradecanoate (n-C14:0) in the cytosol. Lysophospholipase L1 2 acylglycerophosphoethanolamine n C14 0 periplasm (EC 3.1.1.5), encoded by Photobacterium_phosphoreum_A12_bc58__testmultiplegenomes.RAST.CDS.4334 or Photobacterium_phosphoreum_A12_bc58__testmultiplegenomes.RAST.CDS.525 or Photobacterium_phosphoreum_A12_bc58__testmultiplegenomes.RAST.CDS.4333.
- H2O + 1-Acyl-sn-glycero-3-phosphoethanolamine (n-C14:1) <-> H+ + Sn-Glycero-3-phosphoethanolamine + Tetradecenoate (n-C14:1) in the cytosol. Lysophospholipase L1 2 acylglycerophosphoethanolamine n C14 1 periplasm (EC 3.1.1.5), encoded by Photobacterium_phosphoreum_A12_bc58__testmultiplegenomes.RAST.CDS.4334 or Photobacterium_phosphoreum_A12_bc58__testmultiplegenomes.RAST.CDS.4333 or Photobacterium_phosphoreum_A12_bc58__testmultiplegenomes.RAST.CDS.525.
- H2O + 1-Acyl-sn-glycero-3-phosphoethanolamine (n-C16:0) <-> H+ + Hexadecanoate (n-C16:0) + Sn-Glycero-3-phosphoethanolamine in the cytosol. Lysophospholipase L1 2 acylglycerophosphoethanolamine n C16 0 periplasm (EC 3.1.1.5), encoded by Photobacterium_phosphoreum_A12_bc58__testmultiplegenomes.RAST.CDS.4334 or Photobacterium_phosphoreum_A12_bc58__testmultiplegenomes.RAST.CDS.4333 or Photobacterium_phosphoreum_A12_bc58__testmultiplegenomes.RAST.CDS.525.
- H2O + 1-Acyl-sn-glycero-3-phosphoethanolamine (n-C16:1) <-> H+ + Sn-Glycero-3-phosphoethanolamine + Hexadecenoate (n-C16:1) in the cytosol. Lysophospholipase L1 2 acylglycerophosphoethanolamine n C16 1 periplasm (EC 3.1.1.5), encoded by Photobacterium_phosphoreum_A12_bc58__testmultiplegenomes.RAST.CDS.4333 or Photobacterium_phosphoreum_A12_bc58__testmultiplegenomes.RAST.CDS.525 or Photobacterium_phosphoreum_A12_bc58__testmultiplegenomes.RAST.CDS.4334.
- H2O + 2-Acyl-sn-glycero-3-phosphoethanolamine (n-C14:0) <-> H+ + Sn-Glycero-3-phosphoethanolamine + Tetradecanoate (n-C14:0) in the cytosol. Lysophospholipase L2 2 acylglycerophosphoethanolamine n C14 0 (EC 3.1.1.5), encoded by Photobacterium_phosphoreum_A12_bc58__testmultiplegenomes.RAST.CDS.4333 or Photobacterium_phosphoreum_A12_bc58__testmultiplegenomes.RAST.CDS.525 or Photobacterium_phosphoreum_A12_bc58__testmultiplegenomes.RAST.CDS.4334.
- H2O + 2-Acyl-sn-glycero-3-phosphoethanolamine (n-C16:0) <-> H+ + Hexadecanoate (n-C16:0) + Sn-Glycero-3-phosphoethanolamine in the cytosol. Lysophospholipase L2 2 acylglycerophosphoethanolamine n C16 0 (EC 3.1.1.5), encoded by Photobacterium_phosphoreum_A12_bc58__testmultiplegenomes.RAST.CDS.4333 or Photobacterium_phosphoreum_A12_bc58__testmultiplegenomes.RAST.CDS.525 or Photobacterium_phosphoreum_A12_bc58__testmultiplegenomes.RAST.CDS.4334.
- H2O + 2-Acyl-sn-glycero-3-phosphoethanolamine (n-C16:1) <-> H+ + Sn-Glycero-3-phosphoethanolamine + Hexadecenoate (n-C16:1) in the cytosol. Lysophospholipase L2 2 acylglycerophosphoethanolamine n C16 1 (EC 3.1.1.5), encoded by Photobacterium_phosphoreum_A12_bc58__testmultiplegenomes.RAST.CDS.525 or Photobacterium_phosphoreum_A12_bc58__testmultiplegenomes.RAST.CDS.4333 or Photobacterium_phosphoreum_A12_bc58__testmultiplegenomes.RAST.CDS.4334.
- H2O + 2-Acyl-sn-glycero-3-phosphoethanolamine (n-C18:0) <-> H+ + Sn-Glycero-3-phosphoethanolamine + Octadecanoate (n-C18:0) in the cytosol. Lysophospholipase L2 2 acylglycerophosphoethanolamine n C18 0 (EC 3.1.1.5), encoded by Photobacterium_phosphoreum_A12_bc58__testmultiplegenomes.RAST.CDS.525 or Photobacterium_phosphoreum_A12_bc58__testmultiplegenomes.RAST.CDS.4333 or Photobacterium_phosphoreum_A12_bc58__testmultiplegenomes.RAST.CDS.4334.
- ATP + Octadecanoate (n-C18:0) + 2-Acyl-sn-glycero-3-phosphoethanolamine (n-C18:0) -> H+ + Diphosphate + AMP + Phosphatidylethanolamine (dioctadecanoyl, n-C18:0) in the cytosol. 2 acyl glycerophospho ethanolamine acyltransferase n C18 0 (EC 2.3.1.40), encoded by Photobacterium_phosphoreum_A12_bc58__testmultiplegenomes.RAST.CDS.3059 or Photobacterium_phosphoreum_A12_bc58__testmultiplegenomes.RAST.CDS.4460 or Photobacterium_phosphoreum_A12_bc58__testmultiplegenomes.RAST.CDS.3060 or Photobacterium_phosphoreum_A12_bc58__testmultiplegenomes.RAST.CDS.4459 or Photobacterium_phosphoreum_A12_bc58__testmultiplegenomes.RAST.CDS.3058.
- ATP + Octadecanoate (n-C18:0) + 2-Acyl-sn-glycero-3-phosphoglycerol (n-C18:0) -> H+ + Diphosphate + AMP + Phosphatidylglycerol (dioctadecanoyl, n-C18:0) in the cytosol. 2 acyl glycerophospho glycerol acyltransferase n C18 0 (EC 2.3.1.40), encoded by Photobacterium_phosphoreum_A12_bc58__testmultiplegenomes.RAST.CDS.3058 or Photobacterium_phosphoreum_A12_bc58__testmultiplegenomes.RAST.CDS.3059 or Photobacterium_phosphoreum_A12_bc58__testmultiplegenomes.RAST.CDS.3060 or Photobacterium_phosphoreum_A12_bc58__testmultiplegenomes.RAST.CDS.4459 or Photobacterium_phosphoreum_A12_bc58__testmultiplegenomes.RAST.CDS.4460.
- 2 Phosphatidylglycerol (dioctadecanoyl, n-C18:0) -> Glycerol + Cardiolipin (tetraoctadecanoyl, n-C18:0) in the cytosol. stearoyl cardiolipin synthase, encoded by unknown gene.
- H2O + 1,2-dioctadecanoyl-sn-glycerol 3-phosphate <-> H+ + Octadecanoate (n-C18:0) + 2-octadecanoyl-sn-glycerol 3-phosphate in the cytosol. Phospholipase A1 phosphatidate n C18 0 periplasm (EC 3.1.1.32), encoded by Photobacterium_phosphoreum_A12_bc58__testmultiplegenomes.RAST.CDS.2774 or Photobacterium_phosphoreum_A12_bc58__testmultiplegenomes.RAST.CDS.4297.
- ATP + Hexadecenoate (n-C16:1) + 2-Acyl-sn-glycero-3-phosphoglycerol (n-C16:1) -> H+ + Diphosphate + AMP + Phosphatidylglycerol (dihexadec-9-enoyl, n-C16:1) in the cytosol. 2 acyl glycerophospho glycerol acyltransferase n C16 1 (EC 2.3.1.40), encoded by Photobacterium_phosphoreum_A12_bc58__testmultiplegenomes.RAST.CDS.4460 or Photobacterium_phosphoreum_A12_bc58__testmultiplegenomes.RAST.CDS.3060 or Photobacterium_phosphoreum_A12_bc58__testmultiplegenomes.RAST.CDS.4459 or Photobacterium_phosphoreum_A12_bc58__testmultiplegenomes.RAST.CDS.3059 or Photobacterium_phosphoreum_A12_bc58__testmultiplegenomes.RAST.CDS.3058.
- ATP + CoA + Hexadecenoate (n-C16:1) -> Diphosphate + AMP + Hexadecenoyl-CoA (n-C16:1CoA) in the cytosol. fatty acid CoA ligase hexadecenoate peroxisomal, encoded by Photobacterium_phosphoreum_A12_bc58__testmultiplegenomes.RAST.CDS.1691 or Photobacterium_phosphoreum_A12_bc58__testmultiplegenomes.RAST.CDS.1692 or Photobacterium_phosphoreum_A12_bc58__testmultiplegenomes.RAST.CDS.999 or Photobacterium_phosphoreum_A12_bc58__testmultiplegenomes.RAST.CDS.4154.
- ATP + Hexadecanoate (n-C16:0) + 2-Acyl-sn-glycero-3-phosphoethanolamine (n-C16:0) -> H+ + Diphosphate + AMP + Phosphatidylethanolamine (dihexadecanoyl, n-C16:0) in the cytosol. 2 acyl glycerophospho ethanolamine acyltransferase n C16 0 (EC 2.3.1.40), encoded by Photobacterium_phosphoreum_A12_bc58__testmultiplegenomes.RAST.CDS.3058 or Photobacterium_phosphoreum_A12_bc58__testmultiplegenomes.RAST.CDS.3059 or Photobacterium_phosphoreum_A12_bc58__testmultiplegenomes.RAST.CDS.3060 or Photobacterium_phosphoreum_A12_bc58__testmultiplegenomes.RAST.CDS.4459 or Photobacterium_phosphoreum_A12_bc58__testmultiplegenomes.RAST.CDS.4460.
- Phosphatidylethanolamine (dihexadecanoyl, n-C16:0) + alipp <-> H+ + 2-Acyl-sn-glycero-3-phosphoethanolamine (n-C16:0) + lipp in the cytosol. apolipoprotein N acyltransferase phosphatidylethanolamine periplasm, encoded by Photobacterium_phosphoreum_A12_bc58__testmultiplegenomes.RAST.CDS.3280 or Photobacterium_phosphoreum_A12_bc58__testmultiplegenomes.RAST.CDS.3281.
- ATP + Tetradecenoate (n-C14:1) + 2-Acyl-sn-glycero-3-phosphoethanolamine (n-C14:1) -> H+ + Diphosphate + AMP + Phosphatidylethanolamine (ditetradec-7-enoyl, n-C14:1) in the cytosol. 2 acyl glycerophospho ethanolamine acyltransferase n C14 1 (EC 2.3.1.40), encoded by Photobacterium_phosphoreum_A12_bc58__testmultiplegenomes.RAST.CDS.3058 or Photobacterium_phosphoreum_A12_bc58__testmultiplegenomes.RAST.CDS.4460 or Photobacterium_phosphoreum_A12_bc58__testmultiplegenomes.RAST.CDS.3060 or Photobacterium_phosphoreum_A12_bc58__testmultiplegenomes.RAST.CDS.4459 or Photobacterium_phosphoreum_A12_bc58__testmultiplegenomes.RAST.CDS.3059.
- ATP + CoA + Octadecenoate (n-C18:1) -> Diphosphate + AMP + Octadecenoyl-CoA (n-C18:1CoA) in the cytosol. fatty acid CoA ligase octadecenoate, encoded by Photobacterium_phosphoreum_A12_bc58__testmultiplegenomes.RAST.CDS.1692 or Photobacterium_phosphoreum_A12_bc58__testmultiplegenomes.RAST.CDS.1691 or Photobacterium_phosphoreum_A12_bc58__testmultiplegenomes.RAST.CDS.4154 or Photobacterium_phosphoreum_A12_bc58__testmultiplegenomes.RAST.CDS.999.
- Glycerol 3-phosphate + CDP-1,2-dihexadec-9-enoylglycerol <-> CMP + Phosphatidylglycerophosphate (dihexadec-9-enoyl, n-C16:1) in the cytosol. Phosphatidylglycerol synthase n C16 1 (EC 2.7.8.5), encoded by Photobacterium_phosphoreum_A12_bc58__testmultiplegenomes.RAST.CDS.2681.
- H2O + Phosphatidylglycerophosphate (dihexadec-9-enoyl, n-C16:1) -> H+ + Phosphate + Phosphatidylglycerol (dihexadec-9-enoyl, n-C16:1) in the cytosol. phosphatidylglycerol phosphate phosphatase periplasm n C16 1 (EC 3.1.3.27), encoded by (Photobacterium_phosphoreum_A12_bc58__testmultiplegenomes.RAST.CDS.1372 or Photobacterium_phosphoreum_A12_bc58__testmultiplegenomes.RAST.CDS.1371) or Photobacterium_phosphoreum_A12_bc58__testmultiplegenomes.RAST.CDS.2260.
- Glycerol 3-phosphate + CDP-1,2-dioctadecanoylglycerol <-> CMP + Phosphatidylglycerophosphate (dioctadecanoyl, n-C18:0) in the cytosol. Phosphatidylglycerol synthase n C18 0 (EC 2.7.8.5), encoded by Photobacterium_phosphoreum_A12_bc58__testmultiplegenomes.RAST.CDS.2681.
- H2O + Phosphatidylglycerophosphate (dioctadecanoyl, n-C18:0) -> H+ + Phosphate + Phosphatidylglycerol (dioctadecanoyl, n-C18:0) in the cytosol. phosphatidylglycerol phosphate phosphatase periplasm n C18 0 (EC 3.1.3.27), encoded by (Photobacterium_phosphoreum_A12_bc58__testmultiplegenomes.RAST.CDS.1372 or Photobacterium_phosphoreum_A12_bc58__testmultiplegenomes.RAST.CDS.1371) or Photobacterium_phosphoreum_A12_bc58__testmultiplegenomes.RAST.CDS.2260.
- H+ + Glycerol 3-phosphate + Palmitoyl-CoA (n-C16:0CoA) -> CoA + 1-hexadecanoyl-sn-glycerol 3-phosphate in the cytosol. glycerol 3 phosphate acyl coa acyltransferase 16 0 (EC 2.3.1.15), encoded by Photobacterium_phosphoreum_A12_bc58__testmultiplegenomes.RAST.CDS.495.
- Glycerol 3-phosphate + Tetradecanoyl-CoA (n-C14:0CoA) -> CoA + 1-tetradecanoyl-sn-glycerol 3-phosphate in the cytosol. myristoyl glycerol 3 phosphate O acyltransferase (EC 2.3.1.15), encoded by Photobacterium_phosphoreum_A12_bc58__testmultiplegenomes.RAST.CDS.495.
- Glycerol 3-phosphate + cdpdihpdecg <-> CMP + pgpi17 in the cytosol. isoheptadecanoyl CDPdiacylglycerol sn glycerol 3 phosphate 3 phosphatidyltransferase (EC 2.7.8.5), encoded by Photobacterium_phosphoreum_A12_bc58__testmultiplegenomes.RAST.CDS.2681.
- H2O + pgpi17 -> H+ + Phosphate + pgi17 in the cytosol. isoheptadecanoyl Phosphatidylglycerophosphate phosphohydrolase (EC 3.1.3.27), encoded by (Photobacterium_phosphoreum_A12_bc58__testmultiplegenomes.RAST.CDS.1372 or Photobacterium_phosphoreum_A12_bc58__testmultiplegenomes.RAST.CDS.1371) or Photobacterium_phosphoreum_A12_bc58__testmultiplegenomes.RAST.CDS.2260.
- Glycerol 3-phosphate + cdpdaihpdecg <-> CMP + pgpai17 in the cytosol. anteisoheptadecanoyl CDPdiacylglycerol sn glycerol 3 phosphate 3 phosphatidyltransferase (EC 2.7.8.5), encoded by Photobacterium_phosphoreum_A12_bc58__testmultiplegenomes.RAST.CDS.2681.
- H2O + pgpai17 -> H+ + Phosphate + pgai17 in the cytosol. anteisoheptadecanoyl Phosphatidylglycerophosphate phosphohydrolase (EC 3.1.3.27), encoded by (Photobacterium_phosphoreum_A12_bc58__testmultiplegenomes.RAST.CDS.1371 or Photobacterium_phosphoreum_A12_bc58__testmultiplegenomes.RAST.CDS.1372) or Photobacterium_phosphoreum_A12_bc58__testmultiplegenomes.RAST.CDS.2260.
- Glycerol 3-phosphate + cdpditdecg <-> CMP + pgpi14 in the cytosol. isotetradecanoyl CDPdiacylglycerol sn glycerol 3 phosphate 3 phosphatidyltransferase (EC 2.7.8.5), encoded by Photobacterium_phosphoreum_A12_bc58__testmultiplegenomes.RAST.CDS.2681.
- H2O + pgpi14 -> H+ + Phosphate + pgi14 in the cytosol. isotetradecanoyl Phosphatidylglycerophosphate phosphohydrolase (EC 3.1.3.27), encoded by (Photobacterium_phosphoreum_A12_bc58__testmultiplegenomes.RAST.CDS.1372 or Photobacterium_phosphoreum_A12_bc58__testmultiplegenomes.RAST.CDS.1371) or Photobacterium_phosphoreum_A12_bc58__testmultiplegenomes.RAST.CDS.2260.
- Glycerol 3-phosphate + cdpdipdecg <-> CMP + pgpi15 in the cytosol. isopentadecanoyl CDPdiacylglycerol sn glycerol 3 phosphate 3 phosphatidyltransferase (EC 2.7.8.5), encoded by Photobacterium_phosphoreum_A12_bc58__testmultiplegenomes.RAST.CDS.2681.
- H2O + pgpi15 -> H+ + Phosphate + pgi15 in the cytosol. isopentadecanoyl Phosphatidylglycerophosphate phosphohydrolase (EC 3.1.3.27), encoded by (Photobacterium_phosphoreum_A12_bc58__testmultiplegenomes.RAST.CDS.1371 or Photobacterium_phosphoreum_A12_bc58__testmultiplegenomes.RAST.CDS.1372) or Photobacterium_phosphoreum_A12_bc58__testmultiplegenomes.RAST.CDS.2260.
- Glycerol 3-phosphate + cdpdaipdecg <-> CMP + pgpai15 in the cytosol. anteisopentadecanoyl CDPdiacylglycerol sn glycerol 3 phosphate 3 phosphatidyltransferase (EC 2.7.8.5), encoded by Photobacterium_phosphoreum_A12_bc58__testmultiplegenomes.RAST.CDS.2681.
- H2O + pgpai15 -> H+ + Phosphate + pgai15 in the cytosol. anteisopentadecanoyl Phosphatidylglycerophosphate phosphohydrolase (EC 3.1.3.27), encoded by (Photobacterium_phosphoreum_A12_bc58__testmultiplegenomes.RAST.CDS.1371 or Photobacterium_phosphoreum_A12_bc58__testmultiplegenomes.RAST.CDS.1372) or Photobacterium_phosphoreum_A12_bc58__testmultiplegenomes.RAST.CDS.2260.
- Glycerol 3-phosphate + cdpdihdecg <-> CMP + pgpi16 in the cytosol. isohexadecanoyl CDPdiacylglycerol sn glycerol 3 phosphate 3 phosphatidyltransferase (EC 2.7.8.5), encoded by Photobacterium_phosphoreum_A12_bc58__testmultiplegenomes.RAST.CDS.2681.
- H2O + pgpi16 -> H+ + Phosphate + pgi16 in the cytosol. isohexadecanoyl Phosphatidylglycerophosphate phosphohydrolase (EC 3.1.3.27), encoded by (Photobacterium_phosphoreum_A12_bc58__testmultiplegenomes.RAST.CDS.1372 or Photobacterium_phosphoreum_A12_bc58__testmultiplegenomes.RAST.CDS.1371) or Photobacterium_phosphoreum_A12_bc58__testmultiplegenomes.RAST.CDS.2260.
- L-Serine + CDP-1,2-didodecanoylglycerol -> 2 H+ + CMP + Phosphatidylserine (didodecanoyl, n-C12:0) in the cytosol. Phosphatidylserine syntase n C12 0 (EC 2.7.8.8), encoded by Photobacterium_phosphoreum_A12_bc58__testmultiplegenomes.RAST.CDS.802 or Photobacterium_phosphoreum_A12_bc58__testmultiplegenomes.RAST.CDS.803.
- 2 H+ + Phosphatidylserine (didodecanoyl, n-C12:0) -> CO2 + Phosphatidylethanolamine (didodecanoyl, n-C12:0) in the cytosol. Phosphatidylserine decarboxylase n C12 0 (EC 4.1.1.65), encoded by Photobacterium_phosphoreum_A12_bc58__testmultiplegenomes.RAST.CDS.2455 or Photobacterium_phosphoreum_A12_bc58__testmultiplegenomes.RAST.CDS.2157 or Photobacterium_phosphoreum_A12_bc58__testmultiplegenomes.RAST.CDS.877.
- L-Serine + CDP-1,2-ditetradecanoylglycerol -> 2 H+ + CMP + Phosphatidylserine (ditetradecanoyl, n-C14:0) in the cytosol. Phosphatidylserine syntase n C14 0 (EC 2.7.8.8), encoded by Photobacterium_phosphoreum_A12_bc58__testmultiplegenomes.RAST.CDS.802 or Photobacterium_phosphoreum_A12_bc58__testmultiplegenomes.RAST.CDS.803.
- 2 H+ + Phosphatidylserine (ditetradecanoyl, n-C14:0) -> CO2 + Phosphatidylethanolamine (ditetradecanoyl, n-C14:0) in the cytosol. Phosphatidylserine decarboxylase n C14 0 (EC 4.1.1.65), encoded by Photobacterium_phosphoreum_A12_bc58__testmultiplegenomes.RAST.CDS.2157 or Photobacterium_phosphoreum_A12_bc58__testmultiplegenomes.RAST.CDS.2455 or Photobacterium_phosphoreum_A12_bc58__testmultiplegenomes.RAST.CDS.877.
- L-Serine + CDP-1,2-ditetradec-7-enoylglycerol -> 2 H+ + CMP + Phosphatidylserine (ditetradec-7-enoyl, n-C14:1) in the cytosol. Phosphatidylserine syntase n C14 1 (EC 2.7.8.8), encoded by Photobacterium_phosphoreum_A12_bc58__testmultiplegenomes.RAST.CDS.803 or Photobacterium_phosphoreum_A12_bc58__testmultiplegenomes.RAST.CDS.802.
- 2 H+ + Phosphatidylserine (ditetradec-7-enoyl, n-C14:1) -> CO2 + Phosphatidylethanolamine (ditetradec-7-enoyl, n-C14:1) in the cytosol. Phosphatidylserine decarboxylase n C14 1 (EC 4.1.1.65), encoded by Photobacterium_phosphoreum_A12_bc58__testmultiplegenomes.RAST.CDS.877 or Photobacterium_phosphoreum_A12_bc58__testmultiplegenomes.RAST.CDS.2455 or Photobacterium_phosphoreum_A12_bc58__testmultiplegenomes.RAST.CDS.2157.
- L-Serine + CDP-1,2-dihexadecanoylglycerol -> 2 H+ + CMP + Phosphatidylserine (dihexadecanoyl, n-C16:0) in the cytosol. Phosphatidylserine syntase n C16 0 (EC 2.7.8.8), encoded by Photobacterium_phosphoreum_A12_bc58__testmultiplegenomes.RAST.CDS.802 or Photobacterium_phosphoreum_A12_bc58__testmultiplegenomes.RAST.CDS.803.
- 2 H+ + Phosphatidylserine (dihexadecanoyl, n-C16:0) -> CO2 + Phosphatidylethanolamine (dihexadecanoyl, n-C16:0) in the cytosol. Phosphatidylserine decarboxylase n C16 0 (EC 4.1.1.65), encoded by Photobacterium_phosphoreum_A12_bc58__testmultiplegenomes.RAST.CDS.2455 or Photobacterium_phosphoreum_A12_bc58__testmultiplegenomes.RAST.CDS.2157 or Photobacterium_phosphoreum_A12_bc58__testmultiplegenomes.RAST.CDS.877.
- L-Serine + CDP-1,2-dihexadec-9-enoylglycerol -> 2 H+ + CMP + Phosphatidylserine (dihexadec-9-enoyl, n-C16:1) in the cytosol. Phosphatidylserine syntase n C16 1 (EC 2.7.8.8), encoded by Photobacterium_phosphoreum_A12_bc58__testmultiplegenomes.RAST.CDS.802 or Photobacterium_phosphoreum_A12_bc58__testmultiplegenomes.RAST.CDS.803.
- 2 H+ + Phosphatidylserine (dihexadec-9-enoyl, n-C16:1) -> CO2 + Phosphatidylethanolamine (dihexadec-9enoyl, n-C16:1) in the cytosol. Phosphatidylserine decarboxylase n C16 1 (EC 4.1.1.65), encoded by Photobacterium_phosphoreum_A12_bc58__testmultiplegenomes.RAST.CDS.2157 or Photobacterium_phosphoreum_A12_bc58__testmultiplegenomes.RAST.CDS.2455 or Photobacterium_phosphoreum_A12_bc58__testmultiplegenomes.RAST.CDS.877.
- L-Serine + CDP-1,2-dioctadecanoylglycerol -> 2 H+ + CMP + Phosphatidylserine (dioctadecanoyl, n-C18:0) in the cytosol. Phosphatidylserine syntase n C18 0 (EC 2.7.8.8), encoded by Photobacterium_phosphoreum_A12_bc58__testmultiplegenomes.RAST.CDS.802 or Photobacterium_phosphoreum_A12_bc58__testmultiplegenomes.RAST.CDS.803.
- 2 H+ + Phosphatidylserine (dioctadecanoyl, n-C18:0) -> CO2 + Phosphatidylethanolamine (dioctadecanoyl, n-C18:0) in the cytosol. Phosphatidylserine decarboxylase n C18 0 (EC 4.1.1.65), encoded by Photobacterium_phosphoreum_A12_bc58__testmultiplegenomes.RAST.CDS.2157 or Photobacterium_phosphoreum_A12_bc58__testmultiplegenomes.RAST.CDS.2455 or Photobacterium_phosphoreum_A12_bc58__testmultiplegenomes.RAST.CDS.877.
- L-Serine + cdpdihpdecg -> 2 H+ + CMP + psi17 in the cytosol. isoheptadecanoyl CDPdiacylglycerol serine O phosphatidyltransferase (EC 2.7.8.8), encoded by Photobacterium_phosphoreum_A12_bc58__testmultiplegenomes.RAST.CDS.802 or Photobacterium_phosphoreum_A12_bc58__testmultiplegenomes.RAST.CDS.803.
- 2 H+ + psi17 -> CO2 + pei17 in the cytosol. isoheptadecanoyl phosphatidylserine decarboxylase (EC 4.1.1.65), encoded by Photobacterium_phosphoreum_A12_bc58__testmultiplegenomes.RAST.CDS.2157 or Photobacterium_phosphoreum_A12_bc58__testmultiplegenomes.RAST.CDS.2455 or Photobacterium_phosphoreum_A12_bc58__testmultiplegenomes.RAST.CDS.877.
- L-Serine + cdpdaihpdecg -> 2 H+ + CMP + psai17 in the cytosol. anteisoheptadecanoyl CDPdiacylglycerol serine O phosphatidyltransferase (EC 2.7.8.8), encoded by Photobacterium_phosphoreum_A12_bc58__testmultiplegenomes.RAST.CDS.803 or Photobacterium_phosphoreum_A12_bc58__testmultiplegenomes.RAST.CDS.802.
- 2 H+ + psai17 -> CO2 + peai17 in the cytosol. anteisoheptadecanoyl phosphatidylserine decarboxylase (EC 4.1.1.65), encoded by Photobacterium_phosphoreum_A12_bc58__testmultiplegenomes.RAST.CDS.2157 or Photobacterium_phosphoreum_A12_bc58__testmultiplegenomes.RAST.CDS.2455 or Photobacterium_phosphoreum_A12_bc58__testmultiplegenomes.RAST.CDS.877.
- L-Serine + cdpditdecg -> 2 H+ + CMP + psi14 in the cytosol. isotetradecanoyl CDPdiacylglycerol serine O phosphatidyltransferase (EC 2.7.8.8), encoded by Photobacterium_phosphoreum_A12_bc58__testmultiplegenomes.RAST.CDS.803 or Photobacterium_phosphoreum_A12_bc58__testmultiplegenomes.RAST.CDS.802.
- 2 H+ + psi14 -> CO2 + pei14 in the cytosol. isotetradecanoyl phosphatidylserine decarboxylase (EC 4.1.1.65), encoded by Photobacterium_phosphoreum_A12_bc58__testmultiplegenomes.RAST.CDS.877 or Photobacterium_phosphoreum_A12_bc58__testmultiplegenomes.RAST.CDS.2455 or Photobacterium_phosphoreum_A12_bc58__testmultiplegenomes.RAST.CDS.2157.
- L-Serine + cdpdipdecg -> 2 H+ + CMP + psi15 in the cytosol. isopentadecanoyl CDPdiacylglycerol serine O phosphatidyltransferase (EC 2.7.8.8), encoded by Photobacterium_phosphoreum_A12_bc58__testmultiplegenomes.RAST.CDS.802 or Photobacterium_phosphoreum_A12_bc58__testmultiplegenomes.RAST.CDS.803.
- 2 H+ + psi15 -> CO2 + pei15 in the cytosol. isopentadecanoyl phosphatidylserine decarboxylase (EC 4.1.1.65), encoded by Photobacterium_phosphoreum_A12_bc58__testmultiplegenomes.RAST.CDS.2455 or Photobacterium_phosphoreum_A12_bc58__testmultiplegenomes.RAST.CDS.2157 or Photobacterium_phosphoreum_A12_bc58__testmultiplegenomes.RAST.CDS.877.
- L-Serine + cdpdaipdecg -> 2 H+ + CMP + psai15 in the cytosol. anteisopentadecanoyl CDPdiacylglycerol serine O phosphatidyltransferase (EC 2.7.8.8), encoded by Photobacterium_phosphoreum_A12_bc58__testmultiplegenomes.RAST.CDS.802 or Photobacterium_phosphoreum_A12_bc58__testmultiplegenomes.RAST.CDS.803.
- 2 H+ + psai15 -> CO2 + peai15 in the cytosol. anteisopentadecanoyl phosphatidylserine decarboxylase (EC 4.1.1.65), encoded by Photobacterium_phosphoreum_A12_bc58__testmultiplegenomes.RAST.CDS.877 or Photobacterium_phosphoreum_A12_bc58__testmultiplegenomes.RAST.CDS.2455 or Photobacterium_phosphoreum_A12_bc58__testmultiplegenomes.RAST.CDS.2157.
- L-Serine + cdpdihdecg -> 2 H+ + CMP + psi16 in the cytosol. isohexadecanoyl CDPdiacylglycerol serine O phosphatidyltransferase (EC 2.7.8.8), encoded by Photobacterium_phosphoreum_A12_bc58__testmultiplegenomes.RAST.CDS.803 or Photobacterium_phosphoreum_A12_bc58__testmultiplegenomes.RAST.CDS.802.
- 2 H+ + psi16 -> CO2 + pei16 in the cytosol. isohexadecanoyl phosphatidylserine decarboxylase (EC 4.1.1.65), encoded by Photobacterium_phosphoreum_A12_bc58__testmultiplegenomes.RAST.CDS.2157 or Photobacterium_phosphoreum_A12_bc58__testmultiplegenomes.RAST.CDS.2455 or Photobacterium_phosphoreum_A12_bc58__testmultiplegenomes.RAST.CDS.877.
- CTP + 1,2-ditetradecanoyl-sn-glycerol 3-phosphate -> H+ + Diphosphate + CDP-1,2-ditetradecanoylglycerol in the cytosol. CDP diacylglycerol synthetase n C14 0 (EC 2.7.7.41), encoded by Photobacterium_phosphoreum_A12_bc58__testmultiplegenomes.RAST.CDS.3362 or Photobacterium_phosphoreum_A12_bc58__testmultiplegenomes.RAST.CDS.3361.
- H2O + Tetradecanoyl-CoA (n-C14:0CoA) -> H+ + CoA + Tetradecanoate (n-C14:0) in the cytosol. myristoyl CoA hydrolase (EC 3.1.2.2), encoded by Photobacterium_phosphoreum_A12_bc58__testmultiplegenomes.RAST.CDS.1566.
- ATP [cytosol] + H2O [cytosol] + 2 Citrate [extracellular space] + Iron (Fe3+) [extracellular space] -> H+ [cytosol] + ADP [cytosol] + Phosphate [cytosol] + Iron (Fe3+) [cytosol] + 2 Citrate [cytosol]. iron III dicitrate transport via ABC system, encoded by Photobacterium_phosphoreum_A12_bc58__testmultiplegenomes.RAST.CDS.4452.
- H2O + NAD+ + Glyoxylate <-> 2 H+ + NADH + Oxalate in the cytosol. aldehyde dehydrogenase glyoxylate NAD, encoded by Photobacterium_phosphoreum_A12_bc58__testmultiplegenomes.RAST.CDS.4673.
- H2O + NAD+ + Aminoacetaldehyde -> 2 H+ + NADH + Glycine in the cytosol. aldehyde dehydrogenase aminoacetaldehyde NAD, encoded by Photobacterium_phosphoreum_A12_bc58__testmultiplegenomes.RAST.CDS.4673.
- 2 H+ + 2 Reduced ferredoxin <-> Hydrogen + 2 Oxidized ferredoxin in the cytosol. hydrogen ferredoxin oxidoreductase (EC 1.12.7.2, 1.12.99.-), encoded by (Photobacterium_phosphoreum_A12_bc58__testmultiplegenomes.RAST.CDS.682 or Photobacterium_phosphoreum_A12_bc58__testmultiplegenomes.RAST.CDS.681) or Photobacterium_phosphoreum_A12_bc58__testmultiplegenomes.RAST.CDS.297 or (Photobacterium_phosphoreum_A12_bc58__testmultiplegenomes.RAST.CDS.1182 or Photobacterium_phosphoreum_A12_bc58__testmultiplegenomes.RAST.CDS.1181) or Photobacterium_phosphoreum_A12_bc58__testmultiplegenomes.RAST.CDS.1180 or Photobacterium_phosphoreum_A12_bc58__testmultiplegenomes.RAST.CDS.2602.
- H+ + NADP+ + Reduced ferredoxin -> NADPH + Oxidized ferredoxin in the cytosol. Ferredoxin NADP plus oxidoreductase (EC 1.18.1.2), encoded by Photobacterium_phosphoreum_A12_bc58__testmultiplegenomes.RAST.CDS.411.
- (R)-3-hydroxy-cis-dodec-5-enoyl-[acyl-carrier protein] <-> H2O + Trans-3-cis-5-dodecenoyl-[acyl-carrier protein] in the cytosol. 3 hydroxyacyl acyl carrier protein dehydratase n C12 1 (EC 4.2.1.61), encoded by (Photobacterium_phosphoreum_A12_bc58__testmultiplegenomes.RAST.CDS.2332 or Photobacterium_phosphoreum_A12_bc58__testmultiplegenomes.RAST.CDS.2333) or (Photobacterium_phosphoreum_A12_bc58__testmultiplegenomes.RAST.CDS.3353 or Photobacterium_phosphoreum_A12_bc58__testmultiplegenomes.RAST.CDS.3354).
- (R)-3-hydroxy-cis-myristol-7-eoyl-[acyl-carrier protein] <-> H2O + Trans-3-cis-7-myristoleoyl-[acyl-carrier protein] in the cytosol. 3 hydroxyacyl acyl carrier protein dehydratase n C14 1 (EC 4.2.1.61), encoded by (Photobacterium_phosphoreum_A12_bc58__testmultiplegenomes.RAST.CDS.3353 or Photobacterium_phosphoreum_A12_bc58__testmultiplegenomes.RAST.CDS.3354) or (Photobacterium_phosphoreum_A12_bc58__testmultiplegenomes.RAST.CDS.2333 or Photobacterium_phosphoreum_A12_bc58__testmultiplegenomes.RAST.CDS.2332).
- (R)-3-hydroxy-cis-palm-9-eoyl-[acyl-carrier protein] <-> H2O + Trans-3-cis-9-palmitoleoyl-[acyl-carrier protein] in the cytosol. 3 hydroxyacyl acyl carrier protein dehydratase n C16 1 (EC 4.2.1.61), encoded by Photobacterium_phosphoreum_A12_bc58__testmultiplegenomes.RAST.CDS.2333 or Photobacterium_phosphoreum_A12_bc58__testmultiplegenomes.RAST.CDS.2332.
- (R)-3-hydroxy-cis-vacc-11-enoyl-[acyl-carrier protein] <-> H2O + Trans-3-cis-11-vacceoyl-[acyl-carrier protein] in the cytosol. 3 hydroxyacyl acyl carrier protein dehydratase n C18 1 (EC 4.2.1.61), encoded by Photobacterium_phosphoreum_A12_bc58__testmultiplegenomes.RAST.CDS.2332 or Photobacterium_phosphoreum_A12_bc58__testmultiplegenomes.RAST.CDS.2333.
- (3R)-3-Hydroxyacyl-[acyl-carrier protein] <-> H2O + But-2-enoyl-[acyl-carrier protein] in the cytosol. 3 hydroxyacyl acyl carrier protein dehydratase n C4 0 (EC 4.2.1.58), encoded by Photobacterium_phosphoreum_A12_bc58__testmultiplegenomes.RAST.CDS.2333 or Photobacterium_phosphoreum_A12_bc58__testmultiplegenomes.RAST.CDS.2332.
- H2O + N-Acetyl-D-glucosamine(anhydrous)N-Acetylmuramyl-tripeptide <-> L-alanine-D-glutamate-meso-2,6-diaminoheptanedioate + N-Acetyl-D-glucosamine(anhydrous)N-Acetylmuramic acid in the cytosol. N Acetyl D glucosamineanhydrousN Acetylmuramyl tripeptide amidase periplasm, encoded by (Photobacterium_phosphoreum_A12_bc58__testmultiplegenomes.RAST.CDS.175 or Photobacterium_phosphoreum_A12_bc58__testmultiplegenomes.RAST.CDS.176) or Photobacterium_phosphoreum_A12_bc58__testmultiplegenomes.RAST.CDS.883.
- H2O + 1,6-anhydrous-N-Acetylmuramyl-tripeptide <-> L-alanine-D-glutamate-meso-2,6-diaminoheptanedioate + 1,6-anhydrous-N-Acetylmuramate in the cytosol. anhydrous N Acetylmuramyl tripeptide amidase, encoded by (Photobacterium_phosphoreum_A12_bc58__testmultiplegenomes.RAST.CDS.175 or Photobacterium_phosphoreum_A12_bc58__testmultiplegenomes.RAST.CDS.176) or Photobacterium_phosphoreum_A12_bc58__testmultiplegenomes.RAST.CDS.883.
- H2O + 1,6-anhydrous-N-Acetylmuramyl-tetrapeptide <-> 1,6-anhydrous-N-Acetylmuramate + L-alanine-D-glutamate-meso-2,6-diaminoheptanedioate-D-alanine in the cytosol. anhydrous N Acetylmuramyl tetrapeptide amidase, encoded by (Photobacterium_phosphoreum_A12_bc58__testmultiplegenomes.RAST.CDS.175 or Photobacterium_phosphoreum_A12_bc58__testmultiplegenomes.RAST.CDS.176) or Photobacterium_phosphoreum_A12_bc58__testmultiplegenomes.RAST.CDS.883.